Gap junction trafficking and regulation

Organism: Canis familiaris
Source: Reactome R-CFA-157858

Inferred computationally, by protein orthology, from the curated human pathway; names of forms and residue numbers follow that pathway's proteins.

Part of: Membrane Trafficking
Contains the pathways:
- Gap junction trafficking
- Regulation of gap junction activity

PMID: 15094346, 8522583, 11146276, 8665925, 15033577, 9861669, 17108328, 15033576, 11737941

Members (sub-pathways included) (29): AP2M1, CLTA, CLTB, CLTC, CLTCL1, DAB2, DNM1, GJA1, GJA10, GJA3, GJA4, GJA5, GJA8, GJA9, GJB1, GJB2, GJB3, GJB4, GJB5, GJB6, GJB7, GJC1, GJC2, GJD2, GJD4, MYO6, QTRT1, SRC, TJP1